Purine nucleoside salvage in Pseudomonas segetis

Class: Purine metabolism. Proteins placed by automatic annotation (unreviewed entries).

Member: S-methyl-5'-thioinosine phosphorylase (EC 2.4.2.44). Genes: SAMN05216255_0825 (A0A239A074)
  S-methyl-5'-thioinosine + phosphate = 5-(methylsulfanyl)-alpha-D-ribose 1-phosphate + hypoxanthine [RHEA:30643]
